AGORA2 Pantoea sp YR343: Purine synthesis
Organism: Pantoea sp YR343
13 reactions and 12 genes.
Reactions are grouped by the subsystem they have in other AGORA2 strains.

- N6-(1,2-Dicarboxyethyl)-AMP <=> AMP + Fumarate in the cytoplasm. adenylsuccinate lyase (EC 4.3.2.2), encoded by PMI39_RS04025. Rhea 16856; KEGG R01083; MetaNetX MNXR95493.
- (S)-2-[5-Amino-1-(5-phospho-D-ribosyl)imidazole-4-carboxamido]succinate <=> 5-Amino-1-(5-Phospho-D-ribosyl)imidazole-4-carboxamide + Fumarate in the cytoplasm. adenylosuccinate lyase (EC 4.3.2.2), encoded by PMI39_RS04025. MetaNetX MNXR95494.
- 10-Formyltetrahydrofolate + 5-Amino-1-(5-Phospho-D-ribosyl)imidazole-4-carboxamide <=> 5-Formamido-1-(5-phospho-D-ribosyl)imidazole-4-carboxamide + 5,6,7,8-Tetrahydrofolate in the cytoplasm. Phosphoribosylaminoimidazolecarboxamide Formyltransferase (EC 2.1.2.3), encoded by PMI39_RS17650 and PMI39_RS17650. Rhea 22195; KEGG R04560; MetaNetX MNXR95639.
- Water + IMP <=> 5-Formamido-1-(5-phospho-D-ribosyl)imidazole-4-carboxamide in the cytoplasm. IMP Cyclohydrolase (EC 2.1.2.3, 3.5.4.10), encoded by PMI39_RS17650 and PMI39_RS17650. Rhea 18448; KEGG R01127; MetaNetX MNXR100783.
- L-glutamine + Water + 5-Phospho-alpha-D-ribose 1-diphosphate => L-glutamate + Diphosphate + 5-Phospho-beta-D-ribosylamine in the cytoplasm. Glutamine Phosphoribosyldiphosphate Amidotransferase (EC 2.4.2.14), encoded by PMI39_RS09660. Rhea 14908; KEGG R01072; MetaNetX MNXR100287.
- ATP + Glycine + 5-Phospho-beta-D-ribosylamine => ADP + N1-(5-Phospho-D-ribosyl)glycinamide + proton + hydrogenphosphate in the cytoplasm. phosphoribosylglycinamide synthetase (EC 6.3.4.13), encoded by PMI39_RS17645. MetaNetX MNXR69784.
- 10-Formyltetrahydrofolate + N1-(5-Phospho-D-ribosyl)glycinamide => N2-Formyl-N1-(5-phospho-D-ribosyl)glycinamide + proton + 5,6,7,8-Tetrahydrofolate in the cytoplasm. phosphoribosylglycinamide formyltransferase, irreversible (EC 2.1.2.2), encoded by PMI39_RS17400. MetaNetX MNXR2551.
- ATP + N2-Formyl-N1-(5-phospho-D-ribosyl)glycinamide + L-glutamine + Water => ADP + 2-(Formamido)-N1-(5-phospho-D-ribosyl)acetamidine + L-glutamate + proton + hydrogenphosphate in the cytoplasm. Phosphoribosylformylglycinamidine Synthase (EC 6.3.5.3), encoded by PMI39_RS00575 and PMI39_RS00575 and unknown gene. MetaNetX MNXR103165.
- ATP + 2-(Formamido)-N1-(5-phospho-D-ribosyl)acetamidine => ADP + 5-amino-1-(5-phospho-D-ribosyl)imidazole + 2 proton + hydrogenphosphate in the cytoplasm. phosphoribosylaminoimidazole synthase (EC 6.3.3.1), encoded by PMI39_RS17405. MetaNetX MNXR103157.
- 5-amino-1-(5-phospho-D-ribosyl)imidazole + ATP + Bicarbonate => 5-amino-1-(5-phospho-D-ribosyl)imidazole-4-carboxylate + ADP + proton + hydrogenphosphate in the cytoplasm. Phosphoribosylaminoimidazole carboxylase (EC 4.1.1.21), encoded by PMI39_RS06110 and PMI39_RS06105. MetaNetX MNXR79878.
- 5-amino-1-(5-phospho-D-ribosyl)imidazole-4-carboxylate + L-aspartate + ATP => (S)-2-[5-Amino-1-(5-phospho-D-ribosyl)imidazole-4-carboxamido]succinate + ADP + proton + hydrogenphosphate in the cytoplasm. phosphoribosylaminoimidazolesuccinocarboxamide synthase (EC 6.3.2.6), encoded by PMI39_RS17505. MetaNetX MNXR103158.
- ATP + Formate + N1-(5-Phospho-D-ribosyl)glycinamide => ADP + N2-Formyl-N1-(5-phospho-D-ribosyl)glycinamide + proton + hydrogenphosphate in the cytoplasm. GAR transformylase-T (EC 2.1.2.-), encoded by PMI39_RS23385. MetaNetX MNXR2552.
- ATP + Inosine => ADP + proton + IMP in the cytoplasm. Insosine Kinase (EC 2.7.1.73), encoded by PMI39_RS06195. Rhea 21143; KEGG R01131; MetaNetX MNXR100845.

Genes: PMI39_RS04025, PMI39_RS17650, PMI39_RS06110, PMI39_RS06105, PMI39_RS17400, PMI39_RS23385, PMI39_RS09660, PMI39_RS06195, PMI39_RS17645, PMI39_RS17405, PMI39_RS17505, PMI39_RS00575